Pathway: Biotin metabolism - Thamnophis sirtalis (common garter snake)
KEGG pathway tsr00780
Organism: Thamnophis sirtalis (common garter snake) (Eukaryotes > Animals > Reptiles > Squamata)
Genes are placed on KEGG's reference pathway by orthology. The organism may not use every step.
Only part of this genome's gene assignments is listed here.
Class: Metabolism > Metabolism of cofactors and vitamins

Reactions
  Malonyl-[acp] methyl ester => 3-Ketoglutaryl-[acp] methyl ester. Malonyl-[acp] methyl ester + Malonyl-[acyl-carrier protein] <=> 3-Ketoglutaryl-[acp] methyl ester + CO2 + Acyl-carrier protein (R10115, EC 2.3.1.179). Catalysed by 3-oxoacyl-[acyl-carrier-protein] synthase II: OXSM (106556865).
  Glutaryl-[acp] methyl ester => 3-Ketopimeloyl-[acp] methyl ester. Glutaryl-[acp] methyl ester + Malonyl-[acyl-carrier protein] <=> 3-Ketopimeloyl-[acp] methyl ester + CO2 + Acyl-carrier protein (R10119, EC 2.3.1.179). Catalysed by 3-oxoacyl-[acyl-carrier-protein] synthase II: OXSM.
  Biotin => Biotinyl-5'-AMP. ATP + Biotin <=> Diphosphate + Biotinyl-5'-AMP (R01074, EC 6.3.4.10, 6.3.4.11, 6.3.4.15, 6.3.4.9). Catalysed by biotin---protein ligase: HLCS (106540930).
  Biotinyl-5'-AMP => Holo-[carboxylase]. Biotinyl-5'-AMP + Apo-[carboxylase] <=> AMP + Holo-[carboxylase] (R05145, EC 6.3.4.10, 6.3.4.11, 6.3.4.15, 6.3.4.9). Catalysed by biotin---protein ligase: HLCS.
  Biocytin => L-Lysine + Biotin. Biocytin + H2O <=> Biotin + L-Lysine (R01077, EC 3.5.1.12). Catalysed by biotinidase: BTD (106545056).
